phaeogem Aureococcus anophagefferens: arsenic detoxification (yeast)
Organism: Aureococcus anophagefferens
4 reactions and 10 genes.

1. arsenate reductase (glutaredoxin)
   arsenate + glutathione + a reduced glutaredoxin + 2 H+ -> arsenous acid + a [glutaredoxin]-glutathione disulfide + H2O  (cytosol)
   Genes: (EGB04858 and EGB06586) or (EGB05000) or (EGB09772)

2. RXN-21019
   arsenous acid + 3 glutathione -> arsenic triglutathione + 3 H2O  (cytosol)

3. RXN-22320
   ATP [cytosol] + arsenic triglutathione [cytosol] + H2O [cytosol] -> ADP [cytosol] + arsenic triglutathione [extracellular] + phosphate [cytosol] + H+ [cytosol]
   Genes: (EGB06358) or (EGB11403 and EGB09656 and EGB06776 and EGB07540) or (EGB09347)

4. RXN-22315
   arsenous acid <-> arsenite + H+  (cytosol)